A KEGG organism pathway
Organism: Grus americana (Whooping crane) (Eukaryotes > Animals > Birds > other Neoaves)
The steps and any description are KEGG's general ones. This genome's genes are matched to them by orthology.
Only part of this genome's gene assignments is listed here.

## Interactions and regulation (reference wiring, genes placed by orthology)
- CDH1 activates CTNNB1.
- CTNNB1 is linked to CTNNA3/CTNNA1 and ARHGAP10 (relation type not given).
- ARHGAP10 activates ACTB/ACTG1/129210631 [ACTB_G1].
- CBL ubiquitinates MET.
- MET phosphorylates GAB1.
- GAB1 activates PIK3R2 group (PIK3R2, PIK3R1, PIK3R3, PIK3CB, PIK3CA, PIK3CD) and CRKL/CRK.
- PIK3R2 group activates CDC42.
- CDC42 activates WASL.
- WASL activates ACTR2 group (ACTR2, ACTR3B, ACTR3, ARPC5, ARPC4, ARPC1A, ARPC2, 129213129 [ARPC1A_B]).
- ACTR2 group activates ACTB/ACTG1/129210631 [ACTB_G1].
- CRKL/CRK activates DOCK1.
- DOCK1 activates RAC1.
- RAC1 activates WASF1/WASF2.
- WASF1/WASF2 activates ACTR2 group.
- SRC activates HCLS1/CTTN and PTK2.
- HCLS1/CTTN activates DNM3/DNM1/DNM2.
- PTK2 activates BCAR1.
- BCAR1 phosphorylates PXN.
- PXN activates ACTB/ACTG1/129210631 [ACTB_G1].
- FN1 activates ITGB1.
- ITGB1 activates ILK.
- ILK phosphorylates PXN.
- 129211618 [RHOG] activates ELMO1/ELMO2/ELMO3.
- ELMO1/ELMO2/ELMO3 activates DOCK1.
- RHOA activates ACTB/ACTG1/129210631 [ACTB_G1].
- VCL activates ACTB/ACTG1/129210631 [ACTB_G1].

## Genes
- PIK3CB (129209925): phosphatidylinositol-4,5-bisphosphate 3-kinase catalytic subunit alpha/beta/delta [K00922; EC 2.7.1.153]
- PIK3CA (129210273): phosphatidylinositol-4,5-bisphosphate 3-kinase catalytic subunit alpha/beta/delta [K00922; EC 2.7.1.153]
- PIK3CD (129215821): phosphatidylinositol-4,5-bisphosphate 3-kinase catalytic subunit alpha/beta/delta [K00922; EC 2.7.1.153]
- DNM3 (129209284): dynamin 1/3 [K01528; EC 3.6.5.5]
- DNM1 (129215367): dynamin 1/3 [K01528; EC 3.6.5.5]
- CTNNB1 (129202054): catenin beta 1 [K02105]
- PIK3R2 (129197293): phosphoinositide-3-kinase regulatory subunit alpha/beta/delta [K02649]
- PIK3R1 (129199282): phosphoinositide-3-kinase regulatory subunit alpha/beta/delta [K02649]
- PIK3R3 (129209309): phosphoinositide-3-kinase regulatory subunit alpha/beta/delta [K02649]
- RAC1 (129213069): Ras-related C3 botulinum toxin substrate 1 [K04392]
- CDC42 (129215749): cell division control protein 42 [K04393]
- CRKL (129213842): C-crk adapter molecule crk [K04438]
- CRK (129214978): C-crk adapter molecule crk [K04438]
- RHOA (129211208): Ras homolog gene family, member A [K04513]
- CLTB (129212611): clathrin light chain B [K04645]
- CLTCL1 (129213700): clathrin heavy chain [K04646]
- CLTC (129215224): clathrin heavy chain [K04646]
- CBL (129196228): E3 ubiquitin-protein ligase CBL [K04707; EC 2.3.2.27]
- MET (129203945): proto-oncogene tyrosine-protein kinase Met [K05099; EC 2.7.10.1]
- CDH1 (129212389): cadherin 1, type 1, E-cadherin [K05689]
- CTNNA3 (129208775): catenin alpha [K05691]
- CTNNA1 (129212602): catenin alpha [K05691]
- 129210631: actin beta/gamma 1 [K05692]
- ACTB (129213253): actin beta/gamma 1 [K05692]
- ACTG1 (129214840): actin beta/gamma 1 [K05692]
- VCL (129208647): vinculin [K05700]
- SRC (129214249): tyrosine-protein kinase Src [K05704; EC 2.7.10.2]
- FN1 (129207795): fibronectin 1 [K05717]
- ITGB1 (129202489): integrin beta 1 [K05719]
- PTK2 (129202198): focal adhesion kinase 1 [K05725; EC 2.7.10.2]
- BCAR1 (129212500): breast cancer anti-estrogen resistance 1 [K05726]
- WASF2 (129195737): WAS protein family, member 2 [K05748]
- WASF1 (129204470): WAS protein family, member 1 [K05753]
- ARPC5 (129209601): actin related protein 2/3 complex, subunit 5 [K05754]
- ARPC4 (129211259): actin related protein 2/3 complex, subunit 4 [K05755]
- ARPC1A (129213128): actin related protein 2/3 complex, subunit 1A/1B [K05757]
- 129213129: actin related protein 2/3 complex, subunit 1A/1B [K05757]
- ARPC2 (129207763): actin related protein 2/3 complex, subunit 2 [K05758]
- PXN (129213742): paxillin [K05760]
- HCLS1 (129200247): cortactin [K06106]
- CTTN (129207106): cortactin [K06106]
- ILK (129201926): integrin-linked kinase [K06272; EC 2.7.11.1]
- CAV1 (129203978): caveolin 1 [K06278]
- SHC1 (129197664): SHC-transforming protein 1 [K06279]
- 129211618: Ras homolog gene family, member G [K07863]
- GAB1 (129205669): GRB2-associated-binding protein 1 [K09593]
- ELMO1 (129203150): engulfment and cell motility protein 1 [K12366]
- CAV2 (129201640): caveolin 2 [K12958]
- CAV3 (129211339): caveolin 3 [K12959]
- DOCK1 (129208549): dedicator of cytokinesis protein 1 [K13708]
- MAD2L2 (129215816): mitotic spindle assembly checkpoint protein MAD2B [K13728]
- ARHGAP10 (129206067): Rho GTPase-activating protein 10 [K13736]
- CD2AP (129204919): CD2-associated protein [K13738]
- SEPTIN3 (129201639): septin 3/9/12 [K16938]
- SEPTIN9 (129214577): septin 3/9/12 [K16938]
- SEPTIN11 (129206297): septin 6/8/11 [K16939]
- SEPTIN6 (129211810): septin 6/8/11 [K16939]
- SEPTIN8 (129212687): septin 6/8/11 [K16939]
- SEPTIN2 (129210112): septin 2 [K16942]
- 129213989: septin 2 [K16942]
- ACTR2 (129205216): actin-related protein 2 [K17260]
- SHC2 (129197195): SHC-transforming protein 2 [K17447]
- SHC3 (129199588): SHC-transforming protein 3 [K17448]
- SHC4 (129210976): SHC-transforming protein 4 [K17449]
- ACTR3B (129203808): actin-related protein 3 [K18584]
- ACTR3 (129208096): actin-related protein 3 [K18584]
- ELMO2 (129214165): engulfment and cell motility protein 2 [K18985]
- ELMO3 (129212102): engulfment and cell motility protein 3 [K19241]
- DNM2 (129198530): dynamin 2 [K23484; EC 3.6.5.5]
- WASL (129215206): neural Wiskott-Aldrich syndrome protein [K23612]

Name of this pathway: Bacterial invasion of epithelial cells - Grus americana (Whooping crane)
KEGG pathway game05100
Class: Human Diseases > Infectious disease: bacterial
